UDP-alpha-D-glucuronate biosynthesis in Mucor plumbeus

Class: Nucleotide-sugar biosynthesis. Proteins placed by automatic annotation (unreviewed entries).

Sub-pathway: UDP-alpha-D-glucuronate from UDP-alpha-D-glucose
Step 1 of 1: UDP-glucose 6-dehydrogenase (EC 1.1.1.22). Genes: INT46_011220 (A0A8H7QBZ5)
  UDP-alpha-D-glucose + 2 NAD(+) + H2O = UDP-alpha-D-glucuronate + 2 NADH + 3 H(+) [RHEA:23596]
